Organism: Cyanidioschyzon merolae
Source: MapMan bin assignment (Mercator4 X4, Ensembl Plants 39)

Genes assigned to this bin (1):
- CYME_CMM237C (actin)

MapMan bin: Cytoskeleton > microfilament network > actin polymerisation > Arp2/3 actin polymerization initiation complex > Arp3 component
Identifier: 20.2.2.1.2
Parent bin: Cytoskeleton > microfilament network > actin polymerisation > Arp2/3 actin polymerization initiation complex
